D-tagatose 6-phosphate degradation in Stecheria intestinalis

Class: Carbohydrate metabolism. Proteins placed by automatic annotation (unreviewed entries).

Sub-pathway: D-glyceraldehyde 3-phosphate and glycerone phosphate from D-tagatose 6-phosphate
Step 1 of 2: tagatose-6-phosphate kinase (EC 2.7.1.144). Genes: FYJ51_04960 (A0A7X2NRM1), FYJ51_05340 (A0A7X2TF37)
  D-tagatofuranose 6-phosphate + ATP = D-tagatofuranose 1,6-bisphosphate + ADP + H(+) [RHEA:12420]
